# Flavone and flavonol biosynthesis - Camellia sinensis (tea plant)
KEGG pathway csin00944
Organism: Camellia sinensis (tea plant) (Eukaryotes > Plants > Eudicots > Tea family)
Derived from the reference map by orthology, which does not show that the pathway is active here.
Class: Metabolism > Biosynthesis of other secondary metabolites

Flavones and flavonols (3-hydroxyflavones) are common flavonoids in the plant kingdom. They are synthesized as part of the flavonoid modification pathways in aglycone and glucoside forms.

Reactions
  Apigenin 7-O-beta-D-glucoside => Apigenin 7-O-neohesperidoside. Apigenin 7-O-beta-D-glucoside + UDP-L-rhamnose <=> Apigenin 7-O-neohesperidoside + UDP (R06826, EC 2.4.1.236). Catalysed by flavanone 7-O-glucoside 2''-O-beta-L-rhamnosyltransferase: 114308797, 114308798, 114308813.
  Apigenin => Luteolin. Apigenin + [Reduced NADPH---hemoprotein reductase] + Oxygen <=> Luteolin + [Oxidized NADPH---hemoprotein reductase] + H2O (R06537, EC 1.14.14.81, 1.14.14.82). Catalysed by flavonoid 3'-monooxygenase: TT7 (114310487); flavonoid 3',5'-hydroxylase: 114261298, 114276755, 114309335, 114309343.
  Luteolin 7-O-beta-D-glucoside => Scolymoside. Luteolin 7-O-beta-D-glucoside + UDP-L-rhamnose <=> Scolymoside + UDP (R06829, EC 2.4.1.236). Catalysed by flavanone 7-O-glucoside 2''-O-beta-L-rhamnosyltransferase: 114308797, 114308798, 114308813.
  Kaempferol => Quercetin. Kaempferol + [Reduced NADPH---hemoprotein reductase] + Oxygen <=> Quercetin + [Oxidized NADPH---hemoprotein reductase] + H2O (R06538, EC 1.14.14.81, 1.14.14.82). Catalysed by flavonoid 3'-monooxygenase: TT7; flavonoid 3',5'-hydroxylase: 114261298, 114276755, 114309335, 114309343.
  Isoquercitrin => Quercetin 3-O-beta-D-glucosyl-(1->2)-beta-D-glucoside. Isoquercitrin + UDP-glucose <=> Quercetin 3-O-beta-D-glucosyl-(1->2)-beta-D-glucoside + UDP (R06812, EC 2.4.1.239). Catalysed by flavonol-3-O-glucoside/galactoside glucosyltransferase: 114282855.
  Quercetin => Myricetin. Quercetin + [Reduced NADPH---hemoprotein reductase] + Oxygen <=> Myricetin + [Oxidized NADPH---hemoprotein reductase] + H2O (R10258, EC 1.14.14.81). Catalysed by flavonoid 3',5'-hydroxylase: 114261298, 114276755, 114309335, 114309343.
  Myricetin => Laricitrin. Myricetin + S-Adenosyl-L-methionine <=> Laricitrin + S-Adenosyl-L-homocysteine (R06815, EC 2.1.1.267). Catalysed by flavonoid O-methyltransferase: 114275659, 114293531, 114305583, 114312686, 114317032.
  Laricitrin => Syringetin. Laricitrin + S-Adenosyl-L-methionine <=> Syringetin + S-Adenosyl-L-homocysteine (R06816, EC 2.1.1.267). Catalysed by flavonoid O-methyltransferase: 114275659, 114293531, 114305583, 114312686, 114317032.
  Kaempferol 3-O-glucoside => Kaempferol 3-O-beta-D-glucosyl-(1->2)-beta-D-glucoside. Kaempferol 3-O-glucoside + UDP-glucose <=> Kaempferol 3-O-beta-D-glucosyl-(1->2)-beta-D-glucoside + UDP (R06804, EC 2.4.1.239). Catalysed by flavonol-3-O-glucoside/galactoside glucosyltransferase: 114282855.
  Kaempferol => Kaempferol-3-O-galactoside. Kaempferol + UDP-alpha-D-galactose <=> Kaempferol-3-O-galactoside + UDP (R06808, EC 2.4.1.234). Catalysed by kaempferol 3-O-beta-D-galactosyltransferase: 114285765, 114285775, 114289234, 114306129.
  Kaempferol-3-O-galactoside => Kaempferol 3-O-beta-D-glucosylgalactoside. Kaempferol-3-O-galactoside + UDP-glucose <=> Kaempferol 3-O-beta-D-glucosylgalactoside + UDP (R08128, EC 2.4.1.-). Catalysed by flavonol-3-O-glucoside/galactoside glucosyltransferase: 114282855.

Compounds on the reference map, across all species
Quercetin; Quercetin 3-sulfate; Quercetin 3,3'-bissulfate; Quercetin 3,4'-bissulfate; 3,7-Di-O-methylquercetin; Vitexin; Acacetin; Apigenin; Luteolin; Isovitexin; Quercitrin; Luteolin 7-O-glucuronide; Quercetin 3,3',7-trissulfate; Quercetin 3,4',7-trissulfate; Luteolin 7-O-beta-D-glucoside; Vitexin 2''-O-beta-D-glucoside; Isovitexin 2''-O-beta-D-glucoside; Chrysoeriol; 3-O-Methylquercetin; 3,7,4'-Tri-O-methylquercetin; Apigenin 7-O-beta-D-glucoside; Apigenin 7-O-[beta-D-apiosyl-(1->2)-beta-D-glucoside]; Luteolin 7-O-[beta-D-glucuronosyl-(1->2)-beta-D-glucuronide]-4'-O-beta-D-glucuronide; Malonylapiin; Isoquercitrin; Rutin; Kaempferol; Kaempferide; Myricetin; Quercetin 3-(2G-xylosylrutinoside); Syringetin; Kaempferol 3-O-glucoside; Kaempferol-3-O-galactoside; Apigenin 7-O-neohesperidoside; Vitexin 2''-O-beta-L-rhamnoside; Isoswertisin 2''-rhamnoside; Scolymoside; Luteolin 7-O-[beta-D-glucuronosyl-(1->2)-beta-D-glucuronide]; Laricitrin; Kaempferol 3-O-beta-D-glucosyl-(1->2)-beta-D-glucoside; Kaempferol 3-sophorotrioside; Kaempferol 3-O-[6-(4-coumaroyl)-beta-D-glucosyl-(1->2)-beta-D-glucosyl-(1->2)-beta-D-glucoside]; Quercetin 3-O-[beta-D-xylosyl-(1->2)-beta-D-glucoside]; Quercetin 3-O-(6-O-malonyl-beta-D-glucoside); Quercetin 3-O-beta-D-glucosyl-(1->2)-beta-D-glucoside; Quercetin 3-sophorotrioside; Kaempferol 3-O-beta-D-glucosylgalactoside; Afzelin; Quercetin 3-O-rhamnoside 7-O-glucoside; Kaempferol-3-O-rutinoside; Kaempferol 3-O-rhamnoside-7-O-glucoside

Related pathways
  Flavonoid biosynthesis
